# Clade-specific metabolism > Brassicaceae > glucosinolate biosynthesis > benzenic and indolic core structure > phenylalanine N-monooxygenase

Organism: Arabidopsis thaliana
Source: MapMan bin assignment (MapMan store resource 532)

Genes assigned to this bin (2):
- CYP79A2 (phenylalanine N-monooxygenase-like protein)
- CYP79A3P (cytochrome P450, family 79, subfamily A, polypeptide 3 pseudogene)

Identifier: 30.1.1.6.1
Parent bin: Clade-specific metabolism > Brassicaceae > glucosinolate biosynthesis > benzenic and indolic core structure
